Organism: Microbispora catharanthi. Proteins placed by automatic annotation (unreviewed entries).

Sub-pathway: pyridoxal 5'-phosphate from pyridoxine 5'-phosphate
Step 1 of 1: pyridoxal 5'-phosphate synthase (EC 1.4.3.5). Genes: pdxH (FH610_040175, A0A5N6B3I6)
  pyridoxine 5'-phosphate + O2 = pyridoxal 5'-phosphate + H2O2 [RHEA:15149]
  pyridoxamine 5'-phosphate + O2 + H2O = pyridoxal 5'-phosphate + H2O2 + NH4(+) [RHEA:15817]

Pathway: pyridoxal 5'-phosphate salvage (cofactor metabolism) in Microbispora catharanthi.
